# Amino sugar and nucleotide sugar metabolism - Leptotrichia sp. oral taxon 498
KEGG pathway leq00520
Organism: Leptotrichia sp. oral taxon 498 (Prokaryotes > Bacteria > Fusobacteriota > Leptotrichia)
Genes are placed on KEGG's reference pathway by orthology. The organism may not use every step.
Class: Metabolism > Glycan biosynthesis and metabolism

UDP-MurNAc biosynthesis, Fru-6P => UDP-MurNAc (module M00995, complete in this genome)
1) D-Fructose 6-phosphate => D-Glucosamine 6-phosphate. L-Glutamine + D-Fructose 6-phosphate <=> L-Glutamate + D-Glucosamine 6-phosphate (R00768, EC 2.6.1.16). Catalysed by glutamine---fructose-6-phosphate transaminase (isomerizing): BCB68_04360.
2) D-Glucosamine 6-phosphate <=> alpha-D-Glucosamine 1-phosphate. alpha-D-Glucosamine 1-phosphate <=> D-Glucosamine 6-phosphate (R02060, EC 5.4.2.10). Catalysed by phosphoglucosamine mutase: BCB68_00600.
3) alpha-D-Glucosamine 1-phosphate => N-Acetyl-alpha-D-glucosamine 1-phosphate. Acetyl-CoA + alpha-D-Glucosamine 1-phosphate <=> CoA + N-Acetyl-alpha-D-glucosamine 1-phosphate (R05332, EC 2.3.1.157). Catalysed by bifunctional UDP-N-acetylglucosamine pyrophosphorylase / glucosamine-1-phosphate N-acetyltransferase: BCB68_03780.
4) N-Acetyl-alpha-D-glucosamine 1-phosphate => UDP-N-acetyl-alpha-D-glucosamine. UTP + N-Acetyl-alpha-D-glucosamine 1-phosphate <=> Diphosphate + UDP-N-acetyl-alpha-D-glucosamine (R00416, EC 2.7.7.23). Catalysed by bifunctional UDP-N-acetylglucosamine pyrophosphorylase / glucosamine-1-phosphate N-acetyltransferase: BCB68_03780.
5) UDP-N-acetyl-alpha-D-glucosamine => UDP-N-acetyl-3-(1-carboxyvinyl)-D-glucosamine. Phosphoenolpyruvate + UDP-N-acetyl-alpha-D-glucosamine <=> UDP-N-acetyl-3-(1-carboxyvinyl)-D-glucosamine + Orthophosphate (R00660, EC 2.5.1.7). Catalysed by UDP-N-acetylglucosamine 1-carboxyvinyltransferase: BCB68_01070.
6) UDP-N-acetyl-3-(1-carboxyvinyl)-D-glucosamine => UDP-N-acetylmuramate. UDP-N-acetylmuramate + NAD+ <=> UDP-N-acetyl-3-(1-carboxyvinyl)-D-glucosamine + NADH + H+ (R03191, EC 1.3.1.98). Catalysed by UDP-N-acetylmuramate dehydrogenase: BCB68_03055. Alternatively: UDP-N-acetylmuramate + NADP+ <=> UDP-N-acetyl-3-(1-carboxyvinyl)-D-glucosamine + NADPH + H+ (R03192, EC 1.3.1.98). Catalysed by UDP-N-acetylmuramate dehydrogenase: BCB68_03055.

UDP-Glc biosynthesis, Glc => UDP-Glc (module M00549, complete in this genome)
1) alpha-D-Glucose => alpha-D-Glucose 6-phosphate. ATP + alpha-D-Glucose <=> ADP + alpha-D-Glucose 6-phosphate (R01786, EC 2.7.1.2). Catalysed by glucokinase: BCB68_08055.
2) alpha-D-Glucose 6-phosphate <=> D-Glucose 1-phosphate. D-Glucose 1-phosphate <=> alpha-D-Glucose 6-phosphate (R00959, EC 5.4.2.2). Catalysed by phosphoglucomutase: BCB68_04680.
3) D-Glucose 1-phosphate <=> UDP-glucose. UTP + D-Glucose 1-phosphate <=> Diphosphate + UDP-glucose (R00289, EC 2.7.7.9). Catalysed by UTP--glucose-1-phosphate uridylyltransferase: BCB68_03550, BCB68_08705.

UDP-Galf biosynthesis, UDP-Glc => UDP-Galf (module M01004, complete in this genome)
1) UDP-glucose <=> UDP-alpha-D-galactose (R00291, EC 5.1.3.2). Catalysed by UDP-glucose 4-epimerase: BCB68_03545, BCB68_03725.
2) UDP-alpha-D-galactose <=> UDP-alpha-D-galactofuranose (R00505, EC 5.4.99.9). Catalysed by UDP-galactopyranose mutase: BCB68_03485.

GDP-Man biosynthesis, Fru-6P => GDP-Man (module M01000, partly present)
1) D-Fructose 6-phosphate <=> D-Mannose 6-phosphate. D-Mannose 6-phosphate <=> D-Fructose 6-phosphate (R00772, EC 5.3.1.8). Catalysed by mannose-6-phosphate isomerase: BCB68_02600.
2) D-Mannose 6-phosphate <=> D-Mannose 1-phosphate. Reaction R01818. No gene is listed for this step.
3) D-Mannose 1-phosphate <=> GDP-mannose. GTP + D-Mannose 1-phosphate <=> Diphosphate + GDP-mannose (R00885, EC 2.7.7.13). Catalysed by mannose-1-phosphate guanylyltransferase: BCB68_09625.

Further reactions
* D-Glucosamine 6-phosphate => D-Fructose 6-phosphate. D-Glucosamine 6-phosphate + H2O <=> D-Fructose 6-phosphate + Ammonia (R00765, EC 3.5.99.6). Catalysed by glucosamine-6-phosphate deaminase: BCB68_05865.
* N-Acetyl-D-glucosamine 6-phosphate => D-Glucosamine 6-phosphate. N-Acetyl-D-glucosamine 6-phosphate + H2O <=> D-Glucosamine 6-phosphate + Acetate (R02059, EC 3.5.1.25). Catalysed by N-acetylglucosamine-6-phosphate deacetylase: BCB68_08150.
* N-Acetyl-D-glucosamine => N-Acetyl-D-glucosamine 6-phosphate. Protein N(pi)-phospho-L-histidine + N-Acetyl-D-glucosamine <=> Protein histidine + N-Acetyl-D-glucosamine 6-phosphate (R05199, EC 2.7.1.193). Catalysed by sugar PTS system EIIA component: BCB68_10070.
* N-Acetylmuramic acid 6-phosphate <=> N-Acetyl-D-glucosamine 6-phosphate. (R)-Lactate + N-Acetyl-D-glucosamine 6-phosphate <=> N-Acetylmuramic acid 6-phosphate + H2O (R08555, EC 4.2.1.126). Catalysed by N-acetylmuramic acid 6-phosphate etherase: BCB68_02335.
* N-Acetylmuramate => N-Acetylmuramic acid 6-phosphate. N-Acetylmuramate + Protein N(pi)-phospho-L-histidine <=> N-Acetylmuramic acid 6-phosphate + Protein histidine (R08559, EC 2.7.1.192). Catalysed by sugar PTS system EIIA component: BCB68_10070.
* alpha-D-Glucose 6-phosphate <=> beta-D-Fructose 6-phosphate (R02740, EC 5.3.1.9). Catalysed by glucose-6-phosphate isomerase: BCB68_04385.
* alpha-D-Glucose 6-phosphate <=> D-Fructose 6-phosphate (R13199, EC 5.3.1.9). Catalysed by glucose-6-phosphate isomerase: BCB68_04385.
* D-Glucose 1-phosphate <=> ADP-glucose. ATP + D-Glucose 1-phosphate <=> Diphosphate + ADP-glucose (R00948, EC 2.7.7.27). Catalysed by glucose-1-phosphate adenylyltransferase: BCB68_06890.
* D-Glucose 1-phosphate => dTDP-glucose. dTTP + D-Glucose 1-phosphate <=> Diphosphate + dTDP-glucose (R02328, EC 2.7.7.24). Catalysed by glucose-1-phosphate thymidylyltransferase: BCB68_03455.
* UDP-L-arabinose <=> UDP-L-arabinofuranose (R09009, EC 5.4.99.9). Catalysed by UDP-galactopyranose mutase: BCB68_03485.
* D-Mannose => D-Mannose 6-phosphate. Protein N(pi)-phospho-L-histidine + D-Mannose <=> Protein histidine + D-Mannose 6-phosphate (R02630, EC 2.7.1.191). Catalysed by mannose PTS system EIIA component: BCB68_03240; mannose PTS system EIIAB component: BCB68_03235, BCB68_08155; mannose PTS system EIIC component: BCB68_03230, BCB68_08160; mannose PTS system EIID component: BCB68_03225, BCB68_08165.
* D-Fructose => D-Fructose 6-phosphate. ATP + D-Fructose <=> ADP + D-Fructose 6-phosphate (R00760, EC 2.7.1.4). Catalysed by fructokinase: BCB68_00720.
* D-Glucose => alpha-D-Glucose 6-phosphate. Protein N(pi)-phospho-L-histidine + D-Glucose <=> Protein histidine + alpha-D-Glucose 6-phosphate (R02738, EC 2.7.1.199). Catalysed by sugar PTS system EIIA component: BCB68_10070.

Modules complete in this genome
* UDP-Glc biosynthesis, Glc => UDP-Glc (M00549)
* UDP-GlcNAc biosynthesis, prokaryotes, Fru-6P => UDP-GlcNAc (M00909)
* UDP-MurNAc biosynthesis, Fru-6P => UDP-MurNAc (M00995)
* UDP-Galf biosynthesis, UDP-Glc => UDP-Galf (M01004)
